L-lysine biosynthesis via DAP pathway in Marinobacter fuscus

Class: Amino-acid biosynthesis. Proteins placed by automatic annotation (unreviewed entries).

Sub-pathway: (S)-tetrahydrodipicolinate from L-aspartate
Step 1 of 4: aspartate kinase (EC 2.7.2.4). Genes: C7H09_14900 (A0A2T1K563)
  L-aspartate + ATP = 4-phospho-L-aspartate + ADP [RHEA:23776]
Step 2 of 4: aspartate-semialdehyde dehydrogenase (EC 1.2.1.11). Genes: asd (C7H09_17335, A0A2T1K3Z4)
  L-aspartate 4-semialdehyde + phosphate + NADP(+) = 4-phospho-L-aspartate + NADPH + H(+) [RHEA:24284]
Step 3 of 4: 4-hydroxy-tetrahydrodipicolinate synthase (EC 4.3.3.7). Genes: dapA (C7H09_17930, A0A2T1K443)
  L-aspartate 4-semialdehyde + pyruvate = (2S,4S)-4-hydroxy-2,3,4,5-tetrahydrodipicolinate + H2O + H(+) [RHEA:34171]
Step 4 of 4: 4-hydroxy-tetrahydrodipicolinate reductase (EC 1.17.1.8). Genes: dapB (C7H09_08445, A0A2T1KDQ8)
  (S)-2,3,4,5-tetrahydrodipicolinate + NAD(+) + H2O = (2S,4S)-4-hydroxy-2,3,4,5-tetrahydrodipicolinate + NADH + H(+) [RHEA:35323]
  (S)-2,3,4,5-tetrahydrodipicolinate + NADP(+) + H2O = (2S,4S)-4-hydroxy-2,3,4,5-tetrahydrodipicolinate + NADPH + H(+) [RHEA:35331]

Sub-pathway: DL-2,6-diaminopimelate from (S)-tetrahydrodipicolinate
Step 1 of 1: diaminopimelate dehydrogenase (EC 1.4.1.16). Genes: C7H09_05375 (A0A2T1KNV8)
  meso-2,6-diaminopimelate + NADP(+) + H2O = (S)-2-amino-6-oxoheptanedioate + NH4(+) + NADPH + H(+) [RHEA:13561]

Sub-pathway: LL-2,6-diaminopimelate from (S)-tetrahydrodipicolinate (succinylase route)
Step 1 of 3: 2,3,4,5-tetrahydropyridine-2,6-dicarboxylate N-succinyltransferase (EC 2.3.1.117). Genes: dapD (C7H09_00355, A0A2T1KW84)
  (S)-2,3,4,5-tetrahydrodipicolinate + succinyl-CoA + H2O = (S)-2-succinylamino-6-oxoheptanedioate + CoA [RHEA:17325]
Step 3 of 3: succinyl-diaminopimelate desuccinylase (EC 3.5.1.18). Genes: dapE (C7H09_00350, A0A2T1KW56)
  N-succinyl-(2S,6S)-2,6-diaminopimelate + H2O = (2S,6S)-2,6-diaminopimelate + succinate [RHEA:22608]

Sub-pathway: DL-2,6-diaminopimelate from LL-2,6-diaminopimelate
Step 1 of 1: diaminopimelate epimerase (EC 5.1.1.7). Genes: dapF (C7H09_03545, A0A2T1KQU7)
  (2S,6S)-2,6-diaminopimelate = meso-2,6-diaminopimelate [RHEA:15393]

Sub-pathway: L-lysine from DL-2,6-diaminopimelate
Step 1 of 1: diaminopimelate decarboxylase (EC 4.1.1.20). Genes: lysA (C7H09_03540, A0A2T1KQC0)
  meso-2,6-diaminopimelate + H(+) = L-lysine + CO2 [RHEA:15101]
